Phosphatidylglycerol biosynthesis in Chiloscyllium punctatum

Class: Phospholipid metabolism. Proteins placed by automatic annotation (unreviewed entries).

Sub-pathway: phosphatidylglycerol from CDP-diacylglycerol
Step 1 of 2: CDP-diacylglycerol--glycerol-3-phosphate 1-phosphatidyltransferase (EC 2.7.8.5). Genes: chiPu_0002509 (A0A401S145)
  a CDP-1,2-diacyl-sn-glycerol + sn-glycerol 3-phosphate = a 1,2-diacyl-sn-glycero-3-phospho-(1'-sn-glycero-3'-phosphate) + CMP + H(+) [RHEA:12593]
